EMBL GEMs Bacillus novalis FJAT 14227: TCA cycle
Organism: Bacillus novalis FJAT 14227
3 reactions and 5 genes.
The model file names no subsystems; reactions are grouped by the subsystem or pathway that their identifiers have in BiGG, VMH, KEGG or MetaCyc, so a group may be only a fragment of its pathway.

- 2-Oxoglutarate + CoA + H+ + Oxidized ferredoxin → CO2 + Succinyl-CoA + Reduced ferredoxin in the cytosol. 2-oxoglutarate synthase (rev) (EC 1.2.7.3), encoded by WP_066085451.1 and WP_066085455.1.
- ATP + Bicarbonate + Pyruvate → ADP + H+ + Oxaloacetate + Phosphate in the cytosol. Pyruvate carboxylase (EC 6.4.1.1), encoded by WP_066085059.1 or WP_066096314.1.
- NAD+ + Dihydrolipoamide → H+ + NADH + Lipoamide in the cytosol. Pyruvate dehydrogenase (dihydrolipoamide dehydrogenase) reversible (EC 1.8.1.4), encoded by WP_066084911.1.